Protein lipoylation via exogenous pathway in Lachancea mirantina

Class: Protein modification. Proteins placed by automatic annotation (unreviewed entries).

Other members. Genes: LAMI_0H11144G (A0A1G4KGW3)
